Propanoate degradation in Cyanobacterium stanieri PCC 7202

Class: Organic acid metabolism. Proteins placed by automatic annotation (unreviewed entries).

Member: aconitate hydratase (EC 4.2.1.3); 2-methylisocitrate dehydratase (EC 4.2.1.99). Genes: Cyast_0995 (K9YKH1)
  citrate = D-threo-isocitrate [RHEA:10336]
  (2S,3R)-3-hydroxybutane-1,2,3-tricarboxylate = 2-methyl-cis-aconitate + H2O [RHEA:17941]
